MapMan bin: RNA processing > RNA modification > tRNA methylation > tRNA guanosine-methyltransferase (TRM3)
Species: Sequoiadendron giganteum
Database: MapMan bin assignment (PLAZA 5.0)
Identifier: 16.5.7.8
Parent bin: RNA processing > RNA modification > tRNA methylation

Genes assigned to this bin (3):
- SEGI_09425
- SEGI_19363
- SEGI_27963
